Betaine biosynthesis via choline pathway in Adineta ricciae

Class: Amine and polyamine biosynthesis. Proteins placed by automatic annotation (unreviewed entries).

Sub-pathway: betaine aldehyde from choline (monooxygenase route)
Step 1 of 1: choline monooxygenase (EC 1.14.15.7). Genes: XAT740_LOCUS14499 (A0A814AR64), XAT740_LOCUS14486 (A0A814INA0), XAT740_LOCUS48522 (A0A816BB37)
  choline + 2 reduced [2Fe-2S]-[ferredoxin] + O2 + 2 H(+) = betaine aldehyde hydrate + 2 oxidized [2Fe-2S]-[ferredoxin] + H2O [RHEA:17769]
